EMBL GEMs Methylomicrobium buryatense 5G: Inorganic Ion Transport and Metabolism
Organism: Methylomicrobium buryatense 5G
33 reactions and 27 genes.
The model file names no subsystems; reactions are grouped by the subsystem or pathway that their identifiers have in BiGG, VMH, KEGG or MetaCyc, so a group may be only a fragment of its pathway.

1. Calcium / sodium antiporter (1:1) (CAt6pp)
   Calcium [cytosol] + Sodium [periplasm] <-> Sodium [cytosol] + Calcium [periplasm]
   Genes: WP_017840893.1 or WP_017842004.1

2. Chloride transport out via proton antiport (2:1) (periplasm) (CLt3_2pp)
   H+ [cytosol] + 2 Chloride [periplasm] -> 2 Chloride [cytosol] + H+ [periplasm]

3. Cuprous Oxidase (Cu+1) (CU1Opp), EC 1.16.3
   4 Cu+ + 4 H+ + O2 -> 4 Cu2+ + 2 H2O  (periplasm)
   Genes: WP_017840434.1

4. Copper transport in via permease (no H+) (CU2tpp)
   Cu2+ [periplasm] -> Cu2+ [cytosol]
   Genes: WP_017842587.1

5. Fe-enterobactin transport via ABC system (periplasm) (FEENTERabcpp), EC 3.6.3.34
   ATP [cytosol] + H2O [cytosol] + Fe-enterobactin [periplasm] -> ADP [cytosol] + Fe-enterobactin [cytosol] + H+ [cytosol] + Phosphate [cytosol]

6. Fe-enterobactin reduction (Fe(III)-unloading) (FEENTERR2)
   2 Fe-enterobactin + Reduced FMN -> 2 Enterochelin + 2 Fe2+ + FMN + 2 H+  (cytosol)

7. Iron (Fe+2) transport out via proton antiport (periplasm) (FE2t3pp)
   Fe2+ [cytosol] + H+ [periplasm] -> H+ [cytosol] + Fe2+ [periplasm]
   Genes: WP_017841432.1

8. Iron (II) transport via ABC system (periplasm) (FE2abcpp)
   ATP [cytosol] + H2O [cytosol] + Fe2+ [periplasm] -> ADP [cytosol] + Fe2+ [cytosol] + H+ [cytosol] + Phosphate [cytosol]
   Genes: WP_017838836.1 or WP_017839501.1

9. Iron (+2) transport in via permease (no H+) (FE2tpp)
   Fe2+ [periplasm] -> Fe2+ [cytosol]
   Genes: WP_017842587.1

10. Ferroxidase (FEROpp), EC 1.16.3.1
   4 Fe2+ + 4 H+ + O2 -> 4 Fe3+ + 2 H2O  (periplasm)
   Genes: WP_017840434.1

11. Enterochelin transport (secretion periplasm) (FEENTERtex)
   Enterochelin [periplasm] + H+ [periplasm] -> H+ [cytosol] + Enterochelin [extracellular space]
   Genes: WP_017840392.1

12. Magnesium (Mg+2) ABC transporter (ubtake, periplasm) (MG2uabcpp), EC 3.6.3.2
   ATP [cytosol] + H2O [cytosol] + Magnesium [periplasm] -> ADP [cytosol] + H+ [cytosol] + Magnesium [cytosol] + Phosphate [cytosol]
   Genes: WP_017838857.1

13. Molybdate transport via ABC system (periplasm) (MOBDabcpp), EC 3.6.3.29
   ATP [cytosol] + H2O [cytosol] + Molybdate [periplasm] -> ADP [cytosol] + H+ [cytosol] + Molybdate [cytosol] + Phosphate [cytosol]
   Genes: (WP_017839745.1 and WP_017839746.1) or (WP_017841174.1 and WP_017841175.1 and WP_017841176.1 and WP_017841177.1)

14. Sodium transport out via proton antiport (cytoplasm to periplasm) (NAt3pp)
   Sodium [cytosol] + H+ [periplasm] -> H+ [cytosol] + Sodium [periplasm]
   Genes: WP_017839765.1 or WP_017841093.1 or WP_017842118.1

15. Ammonia reversible transport (periplasm) (NH4tpp)
   Ammonium [periplasm] <-> Ammonium [cytosol]
   Genes: WP_017840143.1 (can also be spontaneous)

16. Nickle (Ni+2) transport out via proton antiport (periplasm) (NI2t3pp)
   Nickel [cytosol] + H+ [periplasm] -> H+ [cytosol] + Nickel [periplasm]
   Genes: WP_017840938.1 or WP_017841432.1

17. O2 transport via diffusion (periplasm) (O2tpp)
   O2 [periplasm] <-> O2 [cytosol]
   Genes: none (spontaneous)

18. Phosphate transport via ABC system (uptake, periplasm) (PIuabcpp), EC 3.6.3.27
   ATP [cytosol] + H2O [cytosol] + Phosphate [periplasm] -> ADP [cytosol] + H+ [cytosol] + 2 Phosphate [cytosol]
   Genes: WP_017839137.1 and WP_017839138.1 and WP_017839139.1 and WP_026129990.1

19. Salmochelin S4 Fe III transport via ABC system periplasm (SALCHS4FEabcpp)
   ATP [cytosol] + H2O [cytosol] + Salmochelin-S4-Fe-III [periplasm] -> ADP [cytosol] + H+ [cytosol] + Phosphate [cytosol] + Salmochelin-S4-Fe-III [cytosol]

20. Salmochelin S4 Fe III reduction Fe III unloading (SALCHS4FER2)
   Reduced FMN + 2 Salmochelin-S4-Fe-III -> 2 Fe2+ + FMN + 2 H+ + 2 Salmochelin-S4  (cytosol)

21. Salmochelin S4 transport secretion periplasm (SALCHS4tex)
   H+ [periplasm] + Salmochelin-S4 [periplasm] -> H+ [cytosol] + Salmochelin-S4 [extracellular space]

22. Sulfate transport via ABC system (periplasm) (SULabcpp), EC 3.6.3.25
   ATP [cytosol] + H2O [cytosol] + Sulfate [periplasm] -> ADP [cytosol] + H+ [cytosol] + Phosphate [cytosol] + Sulfate [cytosol]
   Genes: WP_017841174.1 and WP_017841175.1 and WP_017841176.1 and WP_017841177.1

23. Thiosulfate transport via ABC system (periplasm) (TSULabcpp), EC 3.6.3.25
   ATP [cytosol] + H2O [cytosol] + Thiosulfate [periplasm] -> ADP [cytosol] + H+ [cytosol] + Phosphate [cytosol] + Thiosulfate [cytosol]
   Genes: WP_017841174.1 and WP_017841175.1 and WP_017841176.1 and WP_017841177.1

24. Cadmium (Cd+2) transport out via proton antiport (periplasm) (CD2t3pp)
   Cadmium [cytosol] + H+ [periplasm] -> H+ [cytosol] + Cadmium [periplasm]
   Genes: WP_017840938.1 or WP_017841432.1

25. Cadmium (+2) transport in via permease (no H+) (CD2tpp)
   Cadmium [periplasm] -> Cadmium [cytosol]
   Genes: WP_017842587.1

26. Cobalt (Co+2) transport out via proton antiport (periplasm) (COBALT2t3pp)
   Co2+ [cytosol] + H+ [periplasm] -> H+ [cytosol] + Co2+ [periplasm]
   Genes: WP_017840938.1 or WP_017841432.1

27. Cobalt transport in via permease (no H+) (COBALT2tpp)
   Co2+ [periplasm] -> Co2+ [cytosol]
   Genes: WP_017842587.1

28. Potassium transport in via proton symport (periplasm) (Kt2pp)
   H+ [periplasm] + Potassium [periplasm] -> H+ [cytosol] + Potassium [cytosol]
   Genes: WP_014148938.1 or (WP_014148938.1 and WP_017840251.1)

29. Potassium transport out via proton antiport (periplasm) (Kt3pp)
   Potassium [cytosol] + H+ [periplasm] -> H+ [cytosol] + Potassium [periplasm]
   Genes: WP_017841971.1

30. Manganese (Mn+2) transport out via proton antiport (periplasm) (MN2t3pp)
   Mn2+ [cytosol] + H+ [periplasm] -> H+ [cytosol] + Mn2+ [periplasm]
   Genes: WP_017840938.1 or WP_017841432.1

31. Manganese transport in via permease (no H+) (MN2tpp)
   Mn2+ [periplasm] -> Mn2+ [cytosol]
   Genes: WP_017842587.1

32. Zinc (Zn+2) transport out via proton antiport (periplasm) (ZN2t3pp)
   Zinc [cytosol] + H+ [periplasm] -> H+ [cytosol] + Zinc [periplasm]
   Genes: WP_017840938.1 or WP_017841432.1

33. Zinc transport in via permease (no H+) (ZN2tpp)
   Zinc [periplasm] -> Zinc [cytosol]
   Genes: WP_017842587.1